Pathway: O-Antigen nucleotide sugar biosynthesis - Marinobacterium rhizophilum
KEGG pathway mrz00541
Organism: Marinobacterium rhizophilum (Prokaryotes > Bacteria > other Gammaproteobacteria > Marinobacterium)
Projected from a reference pathway through KEGG orthologs, so not all of it need apply to this organism.
Only part of this genome's gene assignments is listed here.
Class: Metabolism > Glycan biosynthesis and metabolism

[dTDP-L-Rha biosynthesis, Glc-1P => dTDP-L-Rha (module M00793, complete in this genome)]
1. D-Glucose 1-phosphate => dTDP-glucose. dTTP + D-Glucose 1-phosphate <=> Diphosphate + dTDP-glucose (R02328, EC 2.7.7.24). Catalysed by glucose-1-phosphate thymidylyltransferase: rfbA (KDW95_11750).
2. dTDP-glucose => dTDP-4-oxo-6-deoxy-D-glucose. dTDP-glucose <=> dTDP-4-oxo-6-deoxy-D-glucose + H2O (R06513, EC 4.2.1.46). Catalysed by dTDP-glucose 4,6-dehydratase: rfbB (KDW95_11760).
3. dTDP-4-oxo-6-deoxy-D-glucose <=> dTDP-4-dehydro-beta-L-rhamnose (R06514, EC 5.1.3.13). Catalysed by dTDP-4-dehydrorhamnose 3,5-epimerase: rfbC (KDW95_11745).
4. dTDP-4-dehydro-beta-L-rhamnose => dTDP-L-rhamnose. dTDP-L-rhamnose + NADP+ <=> dTDP-4-dehydro-beta-L-rhamnose + NADPH + H+ (R02777, EC 1.1.1.133). Catalysed by dTDP-4-dehydrorhamnose reductase: rfbD (KDW95_11755), rfbD (KDW95_17690).

[CMP-KDO biosynthesis, ribulose-5P => CMP-KDO (module M00063, complete in this genome)]
1. D-Ribulose 5-phosphate <=> D-Arabinose 5-phosphate. Reaction R01530.
2. D-Arabinose 5-phosphate => 3-Deoxy-D-manno-octulosonate 8-phosphate. 3-Deoxy-D-manno-octulosonate 8-phosphate + Orthophosphate <=> Phosphoenolpyruvate + D-Arabinose 5-phosphate + H2O (R03254, EC 2.5.1.55). Catalysed by 2-dehydro-3-deoxyphosphooctonate aldolase (KDO 8-P synthase): kdsA (KDW95_22175).
3. 3-Deoxy-D-manno-octulosonate 8-phosphate => 3-Deoxy-D-manno-octulosonate. Reaction R03350.
4. 3-Deoxy-D-manno-octulosonate => CMP-3-deoxy-D-manno-octulosonate. CTP + 3-Deoxy-D-manno-octulosonate <=> Diphosphate + CMP-3-deoxy-D-manno-octulosonate (R03351, EC 2.7.7.38). Catalysed by 3-deoxy-manno-octulosonate cytidylyltransferase (CMP-KDO synthetase): kdsB (KDW95_08310).

[UDP-ManNAcA biosynthesis, UDP-GlcNAc => UDP-ManNAcA (module M01014, complete in this genome)]
1. UDP-N-acetyl-alpha-D-glucosamine <=> UDP-N-acetyl-D-mannosamine (R00420, EC 5.1.3.14). Catalysed by UDP-N-acetylglucosamine 2-epimerase (non-hydrolysing): wecB (KDW95_15220).
2. UDP-N-acetyl-D-mannosamine => UDP-N-acetyl-D-mannosaminouronate. UDP-N-acetyl-D-mannosamine + 2 NAD+ + H2O <=> UDP-N-acetyl-D-mannosaminouronate + 2 NADH + 2 H+ (R03317, EC 1.1.1.336). Catalysed by UDP-N-acetyl-D-mannosaminuronic acid dehydrogenase: wecC (KDW95_15215).

[UDP-GalNAcA biosynthesis, UDP-GlcNAc => UDP-GalNAcA (module M01036, partly present)]
1. UDP-N-acetyl-alpha-D-glucosamine => UDP-N-acetyl-2-amino-2-deoxy-D-glucuronate. UDP-N-acetyl-alpha-D-glucosamine + 2 NAD+ + H2O <=> UDP-N-acetyl-2-amino-2-deoxy-D-glucuronate + 2 NADH + 2 H+ (R00421, EC 1.1.1.136). Catalysed by UDP-N-acetyl-D-glucosamine/UDP-N-acetyl-D-galactosamine dehydrogenase: tviB (KDW95_11770).
2. UDP-N-acetyl-2-amino-2-deoxy-D-glucuronate <=> UDP-N-acetyl-D-galactosaminuronic acid. Reaction R08706.
3. From the substrate of step 1: UDP-N-acetyl-alpha-D-glucosamine => UDP-N-acetyl-D-galactosamine. Reaction R00418.
4. UDP-N-acetyl-D-galactosamine => UDP-N-acetyl-D-galactosaminuronic acid. UDP-N-acetyl-D-galactosamine + 2 NAD+ + H2O <=> UDP-N-acetyl-D-galactosaminuronic acid + 2 NADH + 2 H+ (R06894, EC 1.1.1.-). Catalysed by UDP-N-acetyl-D-glucosamine/UDP-N-acetyl-D-galactosamine dehydrogenase: tviB.

[Further reactions]
  UDP-N-acetyl-alpha-D-glucosamine => UDP-2-acetamido-4-dehydro-2,6-dideoxyglucose. UDP-N-acetyl-alpha-D-glucosamine <=> UDP-2-acetamido-4-dehydro-2,6-dideoxyglucose + H2O (R10266, EC 4.2.1.135). Catalysed by UDP-N-acetylglucosamine 4,6-dehydratase: KDW95_11660.
  Sedoheptulose 7-phosphate <=> D-glycero-beta-D-manno-Heptose 7-phosphate (R05645, EC 5.3.1.28). Catalysed by D-sedoheptulose 7-phosphate isomerase: KDW95_10925.
  Sedoheptulose 7-phosphate <=> D-glycero-alpha-D-manno-Heptose 7-phosphate (R09769, EC 5.3.1.28). Catalysed by D-sedoheptulose 7-phosphate isomerase: KDW95_10925.
  GDP-mannose => GDP-4-dehydro-6-deoxy-D-mannose. GDP-mannose <=> GDP-4-dehydro-6-deoxy-D-mannose + H2O (R00888, EC 4.2.1.47). Catalysed by GDPmannose 4,6-dehydratase: gmd (KDW95_11710).
  D-Glucose 1-phosphate <=> UDP-glucose. UTP + D-Glucose 1-phosphate <=> Diphosphate + UDP-glucose (R00289, EC 2.7.7.9). Catalysed by UTP--glucose-1-phosphate uridylyltransferase: galU (KDW95_11020).
  N-Acetyl-alpha-D-glucosamine 1-phosphate => UDP-N-acetyl-alpha-D-glucosamine. UTP + N-Acetyl-alpha-D-glucosamine 1-phosphate <=> Diphosphate + UDP-N-acetyl-alpha-D-glucosamine (R00416, EC 2.7.7.23). Catalysed by bifunctional UDP-N-acetylglucosamine pyrophosphorylase / glucosamine-1-phosphate N-acetyltransferase: glmU (KDW95_16150).

[Modules complete in this genome]
  CMP-KDO biosynthesis, ribulose-5P => CMP-KDO (M00063)
  dTDP-L-Rha biosynthesis, Glc-1P => dTDP-L-Rha (M00793)
  UDP-QuiNAc biosynthesis, UDP-GlcNAc => UDP-QuiNAc (M01009)
  UDP-ManNAcA biosynthesis, UDP-GlcNAc => UDP-ManNAcA (M01014)
